One subsystem of EMBL GEMs Kosmotoga arenicorallina S304, a genome-scale metabolic model of Kosmotoga arenicorallina S304: 3 reactions and 3 genes.
The model file names no subsystems; reactions are grouped by the subsystem or pathway that their identifiers have in BiGG, VMH, KEGG or MetaCyc, so a group may be only a fragment of its pathway.

- ATP + Deoxyadenosine => ADP + DAMP + H+ in the cytosol. Deoxyadenosine kinase (EC 2.7.1.76), encoded by WP_068347851.1.
- ATP + Deoxyguanosine => ADP + DGMP + H+ in the cytosol. Deoxyguanosine kinase (EC 2.7.1.113, 2.7.1.145, 2.7.1.74), encoded by WP_068346136.1.
- ATP + IDP => ADP + ITP in the cytosol. Nucleoside diphosphate kinase  ATPIDP (EC 2.7.4.6), encoded by WP_068346679.1.

Subsystem: Purine metabolism